Glycine biosynthesis in Sphingomonas populi

Class: Amino-acid biosynthesis. Proteins placed by automatic annotation (unreviewed entries).

Sub-pathway: glycine from L-serine
Step 1 of 1: glycine hydroxymethyltransferase (EC 2.1.2.1). Genes: glyA (EWE75_18585, A0A4V2DCX4)
  (6R)-5,10-methylene-5,6,7,8-tetrahydrofolate + glycine + H2O = (6S)-5,6,7,8-tetrahydrofolate + L-serine [RHEA:15481]
